# Tryptophan metabolism - Staphylococcus capitis subsp. capitis
KEGG pathway scap00380
Organism: Staphylococcus capitis subsp. capitis (Prokaryotes > Bacteria > Bacilli > Staphylococcus)
The steps and any description are KEGG's general ones. This genome's genes are matched to them by orthology.
Class: Metabolism > Amino acid metabolism

## Reactions
3-Hydroxyanthranilate => Cinnavalininate. 2 3-Hydroxyanthranilate + 4 Oxygen <=> Cinnavalininate + 2 Superoxide + 2 Hydrogen peroxide + 2 H+ (R02670, EC 1.11.1.6). Catalysed by catalase: katA (AYP1020_0642).
Indole-3-acetaldehyde => Indole-3-acetate. Indole-3-acetaldehyde + NAD+ + H2O <=> Indole-3-acetate + NADH + H+ (R02678, EC 1.2.1.3). Catalysed by aldehyde dehydrogenase (NAD+): AYP1020_1309, aldA_2 (AYP1020_1677).
2-Oxoadipate => Glutaryl-CoA. 2-Oxoadipate + CoA + NAD+ <=> Glutaryl-CoA + CO2 + NADH + H+ (R01933, EC 1.2.1.-). Catalysed by dihydrolipoyl dehydrogenase: pdhD (AYP1020_0420), lpd3 (AYP1020_0817); 2-oxoglutarate dehydrogenase E2 component (dihydrolipoamide succinyltransferase): odhB (AYP1020_0723).
Acetoacetyl-CoA => Acetyl-CoA. 2 Acetyl-CoA <=> CoA + Acetoacetyl-CoA (R00238, EC 2.3.1.9). Catalysed by acetyl-CoA C-acetyltransferase: AYP1020_2109, yhfS (AYP1020_2323).
5-Hydroxyindoleacetaldehyde => 5-Hydroxyindoleacetate. 5-Hydroxyindoleacetaldehyde + NAD+ + H2O <=> 5-Hydroxyindoleacetate + H+ + NADH (R04903, EC 1.2.1.3). Catalysed by aldehyde dehydrogenase (NAD+): AYP1020_1309, aldA_2.
